Clusters of the STRING functional association network
Organism: Paenibacillus lautus
Each line gives the genes, then the name.

OME93744.1, OME93745.1, OME93746.1, OME93747.1, OME93748.1, OME93051.1, OME93052.1, OME93053.1, OME93054.1, OME93055.1, OME93056.1, OME91442.1, OME91443.1, OME91444.1, OME91687.1, OME91445.1, OME89334.1, OME89448.1, OME89335.1, OME89336.1, OME89337.1, OME88797.1, OME88798.1, OME88799.1, OME88800.1, OME88801.1, OME88802.1 -> Mixed, incl. Cache domain, and Enzyme regulator activity
OME93744.1, OME93745.1, OME93746.1, OME93747.1, OME93748.1, OME93051.1, OME93052.1, OME93053.1, OME93054.1, OME93055.1, OME93056.1, OME91442.1, OME91443.1, OME91444.1, OME91687.1, OME91445.1 -> Mixed, incl. Histidine kinase, and ABC-type maltose transporter activity
OME93744.1, OME93745.1, OME93746.1, OME93747.1, OME93748.1, OME93051.1, OME93052.1, OME93053.1, OME93054.1, OME93055.1, OME93056.1 -> Mixed, incl. Histidine kinase, and ABC-type maltose transporter activity
OME93051.1, OME93052.1, OME93053.1, OME93054.1, OME93055.1, OME93056.1 -> Mixed, incl. Enzyme regulator activity, and Histidine kinase
OME93744.1, OME93745.1, OME93746.1, OME93747.1, OME93748.1 -> Two-component system, and ABC-type maltose transporter activity
OME91442.1, OME91443.1, OME91444.1, OME91687.1, OME91445.1 -> Mixed, incl. Double Cache domain 1, and Enzyme regulator activity
OME89334.1, OME89448.1, OME89335.1, OME89336.1, OME89337.1, OME88797.1, OME88798.1, OME88799.1, OME88800.1, OME88801.1, OME88802.1 -> Mixed, incl. Cache domain, and Enzyme regulator activity
OME88797.1, OME88798.1, OME88799.1, OME88800.1, OME88801.1 -> Mixed, incl. Cache domain, and Enzyme regulator activity
OME89334.1, OME89448.1, OME89335.1, OME89336.1, OME89337.1 -> Mixed, incl. Cache domain, and Enzyme regulator activity
OME94547.1, OME94548.1, OME94549.1, OME94550.1, OME94551.1, OME94552.1, OME94553.1, OME94554.1, OME88848.1, OME88849.1, OME88850.1, OME88851.1, OME88852.1, OME88853.1, OME88854.1 -> Mixed, incl. Mannoside phosphorylase, and FAD dependent oxidoreductase
OME94547.1, OME94548.1, OME94549.1, OME94550.1, OME94551.1, OME94552.1 -> Mixed, incl. Mannoside phosphorylase, and FAD dependent oxidoreductase
OME88848.1, OME88849.1, OME88850.1, OME88851.1, OME88852.1, OME88853.1, OME88854.1 -> Mixed, incl. Mannoside phosphorylase, and CdaR, GGDEF-like domain
Pyk, ldh, Pyk-2, OME89107.1, OME89108.1 -> Pyruvate kinase, and L-lactate dehydrogenase
OME90969.1, OME90970.1, OME90971.1, OME90972.1, OME90973.1 -> Mixed, incl. Glycosyl hydrolase 36, catalytic domain, and Enzyme regulator activity
OME96950.1, OME96136.1, OME96141.1, BK123_25210, OME89675.1, OME89676.1, OME89677.1, OME89678.1, OME89679.1, OME89737.1, OME89738.1, OME89739.1, OME89740.1, OME89741.1, OME89742.1, OME89743.1, OME89744.1, OME89166.1, OME89167.1, OME89168.1, OME89169.1, OME89170.1, OME89171.1, OME89172.1, OME89173.1, OME88495.1, OME88496.1, OME88497.1, OME88498.1, OME88548.1, OME88549.1, OME88499.1 -> Mostly uncharacterized, incl. Glycosyl Hydrolase Family 88, and Uncharacterised conserved protein UCP014753
OME96950.1, OME96136.1, OME96141.1, BK123_25210, OME89675.1, OME89676.1, OME89677.1, OME89678.1, OME89679.1, OME89166.1, OME89167.1, OME89168.1, OME89169.1, OME89170.1, OME89171.1, OME89172.1, OME89173.1, OME88495.1, OME88496.1, OME88497.1, OME88498.1, OME88548.1, OME88549.1, OME88499.1 -> Mixed, incl. Glycosyl Hydrolase Family 88, and Uncharacterised conserved protein UCP014753
OME89166.1, OME89167.1, OME89168.1, OME89169.1, OME89170.1, OME89171.1, OME89172.1, OME89173.1, OME88495.1, OME88496.1, OME88497.1, OME88498.1, OME88548.1, OME88549.1, OME88499.1 -> Mixed, incl. Uncharacterised conserved protein UCP014753, and Glycosyl Hydrolase Family 88
OME89169.1, OME89170.1, OME89171.1, OME89172.1, OME89173.1 -> Mixed, incl. Double Cache domain 1, and Bacterial extracellular solute-binding protein
OME88495.1, OME88496.1, OME88497.1, OME88498.1, OME88548.1, OME88549.1, OME88499.1 -> Mixed, incl. Uncharacterised conserved protein UCP014753, and Glycosyl Hydrolase Family 88
BK123_25210, OME89675.1, OME89676.1, OME89677.1, OME89678.1, OME89679.1 -> Mixed, incl. Glycosyl Hydrolase Family 88, and CdaR, GGDEF-like domain
OME89740.1, OME89741.1, OME89742.1, OME89743.1, OME89744.1 -> Mixed, incl. Cache domain, and Enzyme regulator activity
OME95109.1, OME92072.1, OME92073.1, OME92074.1, OME92075.1, OME92076.1, OME92362.1, OME92077.1, OME92078.1, OME92079.1, OME92080.1, OME92081.1, OME92082.1, OME92083.1, OME92363.1 -> Mostly uncharacterized, incl. Lamin tail domain, and Cyanoamino acid metabolism
OME92072.1, OME92073.1, OME92074.1, OME92075.1, OME92076.1, OME92362.1 -> Mixed, incl. Cyanoamino acid metabolism, and Cache domain
AcsA, OME96484.1, PflB, OME96486.1, ackA, PduL -> Mixed, incl. Taurine and hypotaurine metabolism, and Carbon utilization
OME92079.1, OME92080.1, OME92081.1, OME92082.1, OME92083.1, OME92363.1 -> Mixed, incl. Endonuclease/exonuclease/phosphatase, and GGDEF domain
OME91549.1, OME91550.1, OME91551.1, OME91552.1, OME91553.1, OME91554.1, OME91696.1, OME91555.1, OME91556.1, OME91557.1 -> Mixed, incl. Molybdenum ion binding, and Glycosyl hydrolase 36, catalytic domain
OME91550.1, OME91551.1, OME91552.1, OME91696.1, OME91555.1 -> Mixed, incl. Glycosyl hydrolase 36, catalytic domain, and Glycoside hydrolase, family 3, active site
OME93777.1, OME93778.1, OME93779.1, OME93780.1, OME93781.1 -> Mixed, incl. YdjC-like protein, and Enzyme regulator activity
OME96983.1, OME95387.1, OME91995.1, OME92293.1, OME92294.1, OME92295.1, OME92296.1, OME92297.1, murQ, OME92299.1, OME92300.1, OME92301.1, OME91405.1, murQ-2, OME89304.1, OME89305.1, OME89306.1, OME89307.1, OME89308.1, OME89310.1, OME89311.1, anmK, OME89177.1 -> Mixed, incl. SIS domain, and ATPase, BadF/BadG/BcrA/BcrD type
OME96983.1, OME95387.1, OME91995.1, OME91405.1, murQ-2, OME89304.1, OME89305.1, OME89306.1, OME89307.1, OME89308.1, OME89310.1, OME89311.1, anmK, OME89177.1 -> Mixed, incl. ATPase, BadF/BadG/BcrA/BcrD type, and Peptidoglycan turnover
murQ-2, OME89304.1, OME89305.1, OME89306.1, anmK -> Mixed, incl. N-acetylmuramic acid catabolic process, and ATPase, BadF/BadG/BcrA/BcrD type
OME96983.1, OME95387.1, OME91995.1, OME91405.1, OME89311.1, OME89177.1 -> ATPase, BadF/BadG/BcrA/BcrD type, and Glycoside hydrolase, family 3, N-terminal
OME92293.1, OME92294.1, OME92295.1, OME92296.1, OME92297.1 -> Mixed, incl. GlcNAc-PI de-N-acetylase, and Acetyltransferase (GNAT) domain
OME96839.1, OME95166.1, BK123_08890, OME93990.1, mqo, fumC, OME90833.1, mdh, OME90838.1, OME90839.1, OME90903.1, GlnA-2, OME90209.1, OME90296.1, OME90297.1, OME90298.1, sucD, sucC, AcnA, OME88731.1 -> Citrate cycle (TCA cycle), and Nitrogen metabolism
OME89695.1, OME89696.1, OME89838.1, OME89697.1, OME89698.1, OME89699.1, OME89839.1, OME89700.1, OME89701.1, OME89703.1, OME89704.1 -> Mostly uncharacterized, incl. Homeodomain-like domain, and GlmS/AgaS, SIS domain 1
OME89697.1, OME89698.1, OME89699.1, OME89839.1, OME89700.1 -> Mixed, incl. Family 4 glycosyl hydrolase, and pfkB family carbohydrate kinase
fumC, OME90833.1, mdh, OME90838.1, OME90839.1, OME90296.1, OME90297.1, OME90298.1, sucD, sucC, AcnA, OME88731.1 -> Citrate cycle (TCA cycle)
OME96150.1, OME96953.1, OME96169.1, OME96170.1, OME96432.1, OME96978.1, OME96472.1, OME96473.1, OME96474.1, OME96475.1, OME94564.1, OME94565.1, OME94566.1, OME94567.1, OME94599.1, OME94600.1, OME95339.1, OME94651.1, OME94652.1, OME94653.1, OME95364.1, OME94927.1, OME94928.1, iolA, iolC, OME94931.1, OME94932.1, BK123_07520, OME94947.1, OME94948.1, OME95212.1, OME95213.1, OME95214.1, OME95215.1, OME93610.1, OME93611.1, OME93740.1, OME93741.1, OME93742.1, OME93774.1, OME93775.1, OME93141.1, OME92001.1, OME92093.1, OME91505.1, OME89643.1, gabD, OME89290.1, OME88833.1, OME88834.1, OME88835.1, OME88836.1, OME88837.1, OME88719.1, OME88720.1, OME86426.1 -> Gfo/Idh/MocA-like oxidoreductase, N-terminal, and Xylose isomerase-like TIM barrel
OME96150.1, OME96953.1, OME96169.1, OME96170.1, OME96432.1, OME96978.1, OME96472.1, OME96473.1, OME96474.1, OME96475.1, OME94564.1, OME94565.1, OME94566.1, OME94567.1, OME94599.1, OME94600.1, OME95364.1, OME94927.1, OME94928.1, iolA, iolC, OME94931.1, OME94932.1, BK123_07520, OME94947.1, OME94948.1, OME95212.1, OME95213.1, OME95214.1, OME95215.1, OME93610.1, OME93611.1, OME93740.1, OME93741.1, OME93742.1, OME93141.1, OME92001.1, OME92093.1, OME91505.1, OME89643.1, OME89290.1, OME88833.1, OME88834.1, OME88835.1, OME88836.1, OME88837.1, OME88719.1, OME88720.1, OME86426.1 -> Gfo/Idh/MocA-like oxidoreductase, N-terminal, and Xylose isomerase-like TIM barrel
OME96150.1, OME96953.1, OME96169.1, OME96170.1, OME96432.1, OME96978.1, OME96472.1, OME96473.1, OME96474.1, OME96475.1, OME94599.1, OME94600.1, OME95364.1, OME94927.1, OME94928.1, iolA, iolC, OME94931.1, OME94932.1, BK123_07520, OME94947.1, OME94948.1, OME95212.1, OME95213.1, OME95214.1, OME95215.1, OME93610.1, OME93611.1, OME93741.1, OME93742.1, OME93141.1, OME92001.1, OME92093.1, OME91505.1, OME89643.1, OME89290.1, OME88833.1, OME88834.1, OME88835.1, OME88836.1, OME88837.1, OME88719.1, OME88720.1, OME86426.1 -> Gfo/Idh/MocA-like oxidoreductase, C-terminal, and Xylose isomerase-like TIM barrel
